Pathway: Butanoate metabolism - Rhodococcus gordoniae
KEGG pathway rgor00650
Organism: Rhodococcus gordoniae (Prokaryotes > Bacteria > Actinomycetota > Rhodococcus)
Derived from the reference map by orthology, which does not show that the pathway is active here.
Class: Metabolism > Carbohydrate metabolism

GABA (gamma-Aminobutyrate) shunt (module M00027, complete in this genome)
Step 1: L-Glutamate => 4-Aminobutanoate. L-Glutamate <=> 4-Aminobutanoate + CO2 (R00261, EC 4.1.1.15). Catalysed by glutamate decarboxylase: NMQ04_13670.
Step 2: 4-Aminobutanoate <=> Succinate semialdehyde. 4-Aminobutanoate + 2-Oxoglutarate <=> Succinate semialdehyde + L-Glutamate (R01648, EC 2.6.1.19). Catalysed by 4-aminobutyrate aminotransferase: NMQ04_02540; 4-aminobutyrate aminotransferase / (S)-3-amino-2-methylpropionate transaminase / 5-aminovalerate transaminase: gabT (NMQ04_21180), gabT (NMQ04_21430).
Step 3: Succinate semialdehyde => Succinate. Succinate semialdehyde + NAD+ + H2O <=> Succinate + NADH + H+ (R00713, EC 1.2.1.16). Catalysed by succinate-semialdehyde dehydrogenase / glutarate-semialdehyde dehydrogenase: NMQ04_00490, NMQ04_04545, NMQ04_21435. Alternatively: Succinate semialdehyde + NADP+ + H2O <=> Succinate + NADPH + H+ (R00714, EC 1.2.1.16, 1.2.1.79). Catalysed by succinate-semialdehyde dehydrogenase / glutarate-semialdehyde dehydrogenase: NMQ04_00490, NMQ04_04545, NMQ04_21435.

Ketone body biosynthesis, acetyl-CoA => acetoacetate/3-hydroxybutyrate/acetone (module M00088, partly present)
Step 1: Acetyl-CoA <=> Acetoacetyl-CoA. 2 Acetyl-CoA <=> CoA + Acetoacetyl-CoA (R00238, EC 2.3.1.9). Catalysed by acetyl-CoA C-acetyltransferase: NMQ04_01705, NMQ04_02695, NMQ04_02885, NMQ04_04905, NMQ04_07065, NMQ04_07530, NMQ04_18270, NMQ04_19585, NMQ04_20185.
Step 2: Acetoacetyl-CoA + Acetyl-CoA => (S)-3-Hydroxy-3-methylglutaryl-CoA. Reaction R01978. No gene is listed for this step.
Step 3: (S)-3-Hydroxy-3-methylglutaryl-CoA => Acetoacetate + Acetyl-CoA. (S)-3-Hydroxy-3-methylglutaryl-CoA <=> Acetyl-CoA + Acetoacetate (R01360, EC 4.1.3.4). Catalysed by hydroxymethylglutaryl-CoA lyase: NMQ04_06305.
Step 4: Acetoacetate <=> (R)-3-Hydroxybutanoate. (R)-3-Hydroxybutanoate + NAD+ <=> Acetoacetate + NADH + H+ (R01361, EC 1.1.1.30). Catalysed by 3-hydroxybutyrate dehydrogenase: NMQ04_01440.
Step 5: From the product of step 3: Acetoacetate => Acetone. Reaction R01366. No gene is listed for this step.

Further reactions
* Acetoacetate <=> Acetoacetyl-CoA. Succinyl-CoA + Acetoacetate <=> Succinate + Acetoacetyl-CoA (R00410, EC 2.8.3.5). Catalysed by 3-oxoacid CoA-transferase subunit A: NMQ04_19565, NMQ04_20300; 3-oxoacid CoA-transferase subunit B: NMQ04_19560, NMQ04_20295.
* Acetoacetate => Acetoacetyl-CoA. ATP + Acetoacetate + CoA <=> AMP + Diphosphate + Acetoacetyl-CoA (R01357, EC 6.2.1.16). Catalysed by acetoacetyl-CoA synthetase: NMQ04_15450.
* Propan-2-ol <=> Acetone. Propan-2-ol + NAD+ <=> Acetone + NADH + H+ (R10703, EC 1.1.1.-). Catalysed by alcohol dehydrogenase: NMQ04_06560.
* Methyl acetate => Methanol. Methyl acetate + H2O <=> Acetate + Methanol (R10705, EC 3.1.1.114). Catalysed by methyl acetate hydrolase: NMQ04_01715.
* Succinate <=> Fumarate. Quinone + Succinate <=> Hydroquinone + Fumarate (R02164, EC 1.3.5.1). Catalysed by succinate dehydrogenase flavoprotein subunit: NMQ04_12455, sdhA (NMQ04_14810); succinate dehydrogenase iron-sulfur subunit: NMQ04_12450, NMQ04_14815; succinate dehydrogenase cytochrome b subunit: sdhC (NMQ04_14800); succinate dehydrogenase membrane anchor subunit: NMQ04_14805.
* Pyruvate => (S)-2-Acetolactate. (S)-2-Acetolactate + CO2 <=> 2 Pyruvate (R00226, EC 2.2.1.6). Catalysed by acetolactate synthase I/II/III large subunit: NMQ04_13590; acetolactate synthase I/III small subunit: ilvN (NMQ04_13585).
* Pyruvate => Acetyl-CoA. 2 Reduced ferredoxin + Acetyl-CoA + CO2 + 2 H+ <=> 2 Oxidized ferredoxin + Pyruvate + CoA (R01196, EC 1.2.7.11). Catalysed by 2-oxoglutarate/2-oxoacid ferredoxin oxidoreductase subunit alpha: NMQ04_18610; 2-oxoglutarate/2-oxoacid ferredoxin oxidoreductase subunit beta: NMQ04_18605.
* Butanal => Butanoyl-CoA. Butanal + CoA + NAD+ <=> Butanoyl-CoA + NADH + H+ (R01172, EC 1.2.1.10). Catalysed by acetaldehyde dehydrogenase: NMQ04_20275.
* Crotonoyl-CoA <=> (S)-3-Hydroxybutanoyl-CoA. (S)-3-Hydroxybutanoyl-CoA <=> Crotonoyl-CoA + H2O (R03026, EC 4.2.1.17). Catalysed by enoyl-CoA hydratase: NMQ04_07270, NMQ04_13780; 3-hydroxyacyl-CoA dehydrogenase / enoyl-CoA hydratase / 3-hydroxybutyryl-CoA epimerase: NMQ04_01710.
* (S)-3-Hydroxybutanoyl-CoA <=> Acetoacetyl-CoA. (S)-3-Hydroxybutanoyl-CoA + NAD+ <=> Acetoacetyl-CoA + NADH + H+ (R01975, EC 1.1.1.35). Catalysed by 3-hydroxyacyl-CoA dehydrogenase / enoyl-CoA hydratase / 3-hydroxybutyryl-CoA epimerase: NMQ04_01710.
* (S)-3-Hydroxybutanoyl-CoA <=> Acetoacetyl-CoA. (S)-3-Hydroxybutanoyl-CoA + NADP+ <=> Acetoacetyl-CoA + NADPH + H+ (R01976, EC 1.1.1.157). Catalysed by 3-hydroxybutyryl-CoA dehydrogenase: NMQ04_16490, NMQ04_18930.
* (S)-3-Hydroxybutanoyl-CoA <=> (R)-3-Hydroxybutanoyl-CoA (R03276, EC 5.1.2.3). Catalysed by 3-hydroxyacyl-CoA dehydrogenase / enoyl-CoA hydratase / 3-hydroxybutyryl-CoA epimerase: NMQ04_01710.
* (R)-3-Hydroxybutanoyl-CoA <=> Acetoacetyl-CoA. (R)-3-Hydroxybutanoyl-CoA + NADP+ <=> Acetoacetyl-CoA + NADPH + H+ (R01977, EC 1.1.1.36). Catalysed by acetoacetyl-CoA reductase: NMQ04_06420.
* (R)-3-Hydroxybutanoyl-CoA <=> Poly-beta-hydroxybutyrate. n (R)-3-Hydroxybutanoyl-CoA <=> Poly-beta-hydroxybutyrate + n CoA (R04254, EC 2.3.1.304). Catalysed by poly[(R)-3-hydroxyalkanoate] polymerase subunit PhaC: NMQ04_03100, NMQ04_12340.
* Maleic acid <=> Fumarate (R01087, EC 5.2.1.1). Catalysed by maleate isomerase: NMQ04_02560, NMQ04_19985.
* 2-Hydroxyglutarate <=> 2-Hydroxyglutaryl-CoA. Acetyl-CoA + 2-Hydroxyglutarate <=> Acetate + 2-Hydroxyglutaryl-CoA (R04000, EC 2.8.3.12). Catalysed by glutaconate CoA-transferase, subunit A: NMQ04_18645; glutaconate CoA-transferase, subunit B: NMQ04_18650.
* Succinyl-CoA <=> Succinate. Succinyl-CoA + Acetate <=> Acetyl-CoA + Succinate (R10343, EC 2.8.3.18). Catalysed by succinyl-CoA:acetate CoA-transferase: NMQ04_08215.

Compounds on the reference map, across all species
Pyruvate; Acetyl-CoA; L-Glutamate; 2-Oxoglutarate; Succinate; Succinyl-CoA; Fumarate; Methanol; Butanoyl-CoA; Acetoacetate; Acetone; Succinate semialdehyde; Butanoic acid; Acetoacetyl-CoA; 4-Aminobutanoate; (S)-3-Hydroxy-3-methylglutaryl-CoA; (R)-Malate; Diacetyl; (R)-Acetoin; Crotonoyl-CoA; 4-Hydroxybutanoic acid; (R)-3-Hydroxybutanoate; (S)-3-Hydroxybutanoyl-CoA; Maleic acid; Butanal; (S)-Acetoin; Propan-2-ol; Vinylacetyl-CoA; Glutaconyl-1-CoA; Butanoylphosphate; 2-Hydroxyglutarate; (R,R)-Butane-2,3-diol; (S,S)-Butane-2,3-diol; 2-Hydroxyglutaryl-CoA; (R)-3-Hydroxybutanoyl-CoA; (R)-3-((R)-3-Hydroxybutanoyloxy)butanoate; (S)-2-Acetolactate; 1-Butanol; Poly-beta-hydroxybutyrate; 3-Butynoate; 3-Butyn-1-al; 3-Butyn-1-ol; 4-Hydroxybutyryl-CoA; Methyl acetate; meso-2,3-Butanediol; Propane; Butane

Modules complete in this genome
* GABA (gamma-Aminobutyrate) shunt (M00027)

Related pathways
* Glycolysis / Gluconeogenesis; Citrate cycle (TCA cycle); Alanine, aspartate and glutamate metabolism; Arginine and proline metabolism; Pyruvate metabolism; Vitamin B6 metabolism
